Pathway: Acarbose and validamycin biosynthesis - Rhodobacter xanthinilyticus
KEGG pathway rhp00525
Organism: Rhodobacter xanthinilyticus (Prokaryotes > Bacteria > Alphaproteobacteria > Rhodobacter)
Derived from the reference map by orthology, which does not show that the pathway is active here.
Class: Metabolism > Biosynthesis of other secondary metabolites

[Reactions]
D-Glucose 1-phosphate => dTDP-glucose. dTTP + D-Glucose 1-phosphate <=> Diphosphate + dTDP-glucose (R02328, EC 2.7.7.24). Catalysed by glucose-1-phosphate thymidylyltransferase: LPB142_01320.
dTDP-glucose => dTDP-4-oxo-6-deoxy-D-glucose. dTDP-glucose <=> dTDP-4-oxo-6-deoxy-D-glucose + H2O (R06513, EC 4.2.1.46). Catalysed by dTDP-glucose 4,6-dehydratase: LPB142_01310.

[Compounds on the reference map, across all species]
D-Glucose 1-phosphate; dTDP-glucose; dTDP-4-amino-4,6-dideoxy-D-glucose; Acarbose; dTDP-4-oxo-6-deoxy-D-glucose; Validamycin A; 2-epi-5-epi-Valiolone; 2-epi-5-epi-Valiolone 7-phosphate; 5-epi-Valiolone 7-phosphate; 5-epi-Valiolone; 2-Keto-5-epi-valiolone; Valienone; Valienone 7-phosphate; Salbostatin; Cetoniacytone A; Validoxylamine A; alpha-D-Sedoheptulopyranose 7-phosphate; Acarbose 7IV-phosphate; 5-epi-Valiolol 7-phosphate; 1-epi-Valienol 7-phosphate; 1,7-Diphospho-1-epi-valienol; NDP-1-epi-valienol 7-phosphate; dTDP-acarviose-7-phosphate; 1-epi-Valienol 1-phosphate; NDP-1-epi-valienol; Salbostatin 6'-phosphate; Validamine 7-phosphate; Validone 7-phosphate; Validoxylamine A 7'-phosphate; 2-Amino-5-epi-valiolone; 2-Aminovalienone; Cetoniacytone B; Validamycin B; Valienol 1-phosphate; GDP-valienol; Valienol 7-phosphate

[Related pathways]
Pentose phosphate pathway; Amino sugar and nucleotide sugar metabolism
